1,6-anhydro-N-acetylmuramate degradation in Rhizobacter gummiphilus

Class: Amino-sugar metabolism. Proteins placed by automatic annotation (unreviewed entries).

Member: anhydro-N-acetylmuramic acid kinase (EC 2.7.1.170). Genes: anmK (A4W93_04810, A0A1W6L529)
  1,6-anhydro-N-acetyl-beta-muramate + ATP + H2O = N-acetyl-D-muramate 6-phosphate + ADP + H(+) [RHEA:24952]
